One subsystem of sjapgem S.japonica carotenoid curated, a genome-scale metabolic model of Saccharina japonica: 8 reactions and 16 genes.

reaction | equation | compartment | EC | gene rule | PMID
noradrenaline oxidase | oxygen + (R)-noradrenaline + H2O -> 3,4-dihydroxyphenylglycolaldehyde + hydrogen peroxide + ammonium | cytosol | - | SJ07831 | -
3,4-dihydroxyphenylglycolaldehyde reductase | 3,4-dihydroxyphenylglycolaldehyde + H+ + NADH -> 3,4-dihydroxyphenylglycol + NAD+ | cytosol | - | (SJ21601) or (SJ14768) or (SJ07759) | -
aldehyde dehydrogenase (NAD) | 3,4-dihydroxyphenylglycolaldehyde + H2O + NAD+ -> 2 H+ + 3,4-dihydroxymandelate + NADH | cytosol | - | (SJ11330) or (SJ22552) or (SJ06470) or (SJ17249) or (SJ06047) or (SJ00435) or (SJ09287) or (SJ06359) or (SJ11331) or (SJ10107) or (SJ06456) or (SJ05897) | -
adrenaline oxidase | oxygen + (R)-adrenaline + H2O -> methylamine + 3,4-dihydroxyphenylglycolaldehyde + hydrogen peroxide | cytosol | - | SJ07831 | -
normetanephrine oxidase | oxygen + normetanephrine + H2O -> 3-methoxy-4-hydroxyphenylglycolaldehyde + ammonium + hydrogen peroxide | cytosol | - | SJ07831 | -
3,4-dihydroxyphenylglycol dehydrogenase | 3-methoxy-4-hydroxyphenylglycol + NAD+ <-> 3-methoxy-4-hydroxyphenylglycolaldehyde + H+ + NADH | cytosol | - | (SJ14768) or (SJ07759) or (SJ21601) | -
aldehyde dehydrogenase (NAD) | 3-methoxy-4-hydroxyphenylglycolaldehyde + NAD+ + H2O -> vanillyl mandelate + NADH + 2 H+ | cytosol | - | (SJ11330) or (SJ22552) or (SJ06470) or (SJ17249) or (SJ06047) or (SJ00435) or (SJ09287) or (SJ06359) or (SJ11331) or (SJ10107) or (SJ06456) or (SJ05897) | -
metanephrine oxidase | oxygen + H2O + metanephrine -> 3-methoxy-4-hydroxyphenylglycolaldehyde + methylamine + hydrogen peroxide | cytosol | - | SJ07831 | -

Subsystem: noradrenaline and adrenaline degradation